Carbohydrate-active enzymes of one genome, by CAZy family (locus or protein name [GenBank protein]).
Glycoside Hydrolases (GH) in 5 proteins; GlycosylTransferases (GT) in 5 proteins; Carbohydrate-Binding Modules (CBM) in 3 proteins

GH23 (2): TPASS_0623 [ACD71042.1]; TPASS_0043 [ACD70470.1]
GH57 (2): TPASS_0358 [AGN76531.1]; TPASS_0147 [ACD70573.1]
GH63 (1): TPASS_0931 [ACD71347.1]
GT26 (1): TPASS_0275 [ACD70702.1]
GT28 (1): TPASS_0523 [ACD70945.1]
GT51 (1): TPASS_0705 [ACD71123.1]
GT119 (2): TPASS_0501 (RodA) [ACD70924.1]; TPASS_20387 (FtsW) [AGN76557.1]
CBM50 (1): TPASS_20155 [AGN76350.1]
CBM50+CBM50 (2): TPASS_20444 [AGN76613.1]; TPASS_20864 [AGN77009.1]

This is Treponema pallidum subsp. pallidum SS14.